Organism: Sequoiadendron giganteum
Source: MapMan bin assignment (PLAZA 5.0)

Component MED4 (2):
SEGI_01207, SEGI_11500

Component MED7 (1):
SEGI_10501

Component MED9 (1):
SEGI_28258

Component MED10 (1):
SEGI_32557

Component MED21 (2):
SEGI_24906, SEGI_29072

Component MED31 (1):
SEGI_39874

MapMan bin: RNA biosynthesis > RNA polymerase II-dependent transcription > transcription co-activation > MEDIATOR complex > middle module
Identifier: 15.3.4.4.2
Parent bin: RNA biosynthesis > RNA polymerase II-dependent transcription > transcription co-activation > MEDIATOR complex
Child terms with annotated genes: RNA biosynthesis > RNA polymerase II-dependent transcription > transcription co-activation > MEDIATOR complex > middle module > component MED4 (2); RNA biosynthesis > RNA polymerase II-dependent transcription > transcription co-activation > MEDIATOR complex > middle module > component MED7 (1); RNA biosynthesis > RNA polymerase II-dependent transcription > transcription co-activation > MEDIATOR complex > middle module > component MED9 (1); RNA biosynthesis > RNA polymerase II-dependent transcription > transcription co-activation > MEDIATOR complex > middle module > component MED10 (1); RNA biosynthesis > RNA polymerase II-dependent transcription > transcription co-activation > MEDIATOR complex > middle module > component MED21 (2); RNA biosynthesis > RNA polymerase II-dependent transcription > transcription co-activation > MEDIATOR complex > middle module > component MED31 (1)
